Trehalose biosynthesis in Rhodococcus gordoniae

Class: Glycan biosynthesis. Proteins placed by automatic annotation (unreviewed entries).

Member: trehalose-phosphatase (EC 3.1.3.12). Genes: otsB (NCTC13296_00938, A0A379LY78)
  alpha,alpha-trehalose 6-phosphate + H2O = alpha,alpha-trehalose + phosphate [RHEA:23420]
Other members. Genes: treZ (NCTC13296_01227, A0A379LWH3)
